EMBL GEMs Altererythrobacter epoxidivorans CGMCC 1 7731: Lipopolysaccharide Biosynthesis / Recycling
Organism: Altererythrobacter epoxidivorans CGMCC 1 7731
4 reactions.
The model file names no subsystems; reactions are grouped by the subsystem or pathway that their identifiers have in BiGG, VMH, KEGG or MetaCyc, so a group may be only a fragment of its pathway.

1. Galactosyltransferase LPS O antigen biosynthesis (OGLT)
   Undecaprenyl phosphate + UDPgalactose -> UMP + Undecaprenyl-diphosphate-galactose  (cytosol)

2. Rhamnosyl transferase LPS O antigen biosynthesis (ORLT)
   DTDP-L-rhamnose + Undecaprenyl-diphosphate-galactose -> DTDP + H+ + Undecaprenyl-diphosphate-galactose-rhamnose  (cytosol)

3. Mannosyl transferase LPS O antigen biosynthesis (OMLT)
   GDP-D-mannose + Undecaprenyl-diphosphate-galactose-rhamnose -> GDP + H+ + Undecaprenyl-diphosphate-galactose-rhamnose-mannose  (cytosol)

4. Abequosyl transferase LPS O antigen biosynthesis (OALT)
   Undecaprenyl-diphosphate-galactose-rhamnose-mannose + CDP-abequose -> CDP + H+ + Undecaprenyl diphosphate galactose-rhamnose-mannose-abequose  (cytosol)